EMBL GEMs Acetitomaculum ruminis DSM 5522: Transport
Organism: Acetitomaculum ruminis DSM 5522
58 reactions and 68 genes.
The model file names no subsystems; reactions are grouped by the subsystem or pathway that their identifiers have in BiGG, VMH, KEGG or MetaCyc, so a group may be only a fragment of its pathway.

1. 2  hydroxymethyl phenol transport inout via proton symport
   H+ [extracellular space] + 2 Hydroxymethyl phenol [extracellular space] ⇌ H+ [cytosol] + 2 Hydroxymethyl phenol [cytosol]

2. 2 Phosphoglycolate transport inout via proton symport
   H+ [extracellular space] + 2-Phosphoglycolate [extracellular space] ⇌ 2-Phosphoglycolate [cytosol] + H+ [cytosol]

3. L arabinitol transport via passive diffusion
   L Arabinitol [extracellular space] ⇌ L Arabinitol [cytosol]

4. L-arabinose transport via proton symport
   L-Arabinose [extracellular space] + H+ [extracellular space] ⇌ L-Arabinose [cytosol] + H+ [cytosol]
   Genes: WP_092872017.1

5. Arbutin transport via PEPPyr PTS
   Phosphoenolpyruvate [cytosol] + Arbutin [extracellular space] → Arbutin 6-phosphate [cytosol] + Pyruvate [cytosol]
   Genes: WP_092871442.1 and WP_092872687.1 and WP_092873910.1

6. Calcium efflux  via ABC system, EC 3.6.3, 3.6.3.8
   ATP [cytosol] + Calcium [cytosol] + H2O [cytosol] → ADP [cytosol] + H+ [cytosol] + Phosphate [cytosol] + Calcium [extracellular space]
   Genes: WP_092872315.1

7. Cadmium transport out via ABC system, EC 3.6.3.46
   ATP [cytosol] + Cadmium [cytosol] + H2O [cytosol] → ADP [cytosol] + H+ [cytosol] + Phosphate [cytosol] + Cadmium [extracellular space]
   Genes: WP_092872574.1 or WP_092873762.1

8. Cadminum transport out via antiport
   Cadmium [cytosol] + H+ [extracellular space] + Potassium [extracellular space] → H+ [cytosol] + Potassium [cytosol] + Cadmium [extracellular space]
   Genes: WP_092872760.1

9. Oligo-cellulose (6) transport via ABC system
   ATP [cytosol] + H2O [cytosol] + Cellulose (n=6 repeating units) [extracellular space] → ADP [cytosol] + H+ [cytosol] + Phosphate [cytosol] + Cellulose (n=6 repeating units) [cytosol]

10. Cobalt transport via ABC system
   ATP [cytosol] + H2O [cytosol] + Co2+ [extracellular space] → ADP [cytosol] + Co2+ [cytosol] + H+ [cytosol] + Phosphate [cytosol]
   Genes: (WP_092871133.1 and WP_092871135.1 and WP_092871137.1) or (WP_092872408.1 and WP_092872410.1 and WP_092872800.1)

11. Chromate transport out via proton antiport
   H+ [extracellular space] + Chromate [cytosol] → H+ [cytosol] + Chromate [extracellular space]
   Genes: WP_092874214.1

12. Cytosine transport in via proton symport
   Cytosine [extracellular space] + H+ [extracellular space] → Cytosine [cytosol] + H+ [cytosol]

13. Copper export via ATPase, EC 3.6.3.4
   ATP [cytosol] + Cu2+ [cytosol] + H2O [cytosol] → ADP [cytosol] + H+ [cytosol] + Phosphate [cytosol] + Cu2+ [extracellular space]
   Genes: WP_092871201.1

14. D-alanine transport via proton symport
   D-Alanine [extracellular space] + H+ [extracellular space] ⇌ D-Alanine [cytosol] + H+ [cytosol]
   Genes: WP_092870576.1 or WP_092870910.1

15. Dodecanoate transport via proton symport
   Dodecanoate (n-C12:0) [periplasm] + H+ [periplasm] → Dodecanoate (n-C12:0) [cytosol] + H+ [cytosol]

16. Dipeptide transport via ABC system  cgly
   ATP [cytosol] + H2O [cytosol] + Cys-Gly [extracellular space] → ADP [cytosol] + Cys-Gly [cytosol] + H+ [cytosol] + Phosphate [cytosol]
   Genes: WP_092871187.1 and WP_092871189.1 and WP_092871191.1 and WP_092871912.1

17. D-serine transport via proton symport
   H+ [extracellular space] + D-Serine [extracellular space] ⇌ H+ [cytosol] + D-Serine [cytosol]
   Genes: WP_092870576.1

18. DTMP transport inout via proton symport
   DTMP [extracellular space] + H+ [extracellular space] ⇌ DTMP [cytosol] + H+ [cytosol]

19. Ethanolamine transport inout via proton symport
   Ethanolamine [extracellular space] + H+ [extracellular space] → Ethanolamine [cytosol] + H+ [cytosol]
   Genes: WP_092873668.1

20. Iron (II) transport via ABC system
   ATP [cytosol] + H2O [cytosol] + Fe2+ [extracellular space] → ADP [cytosol] + Fe2+ [cytosol] + H+ [cytosol] + Phosphate [cytosol]
   Genes: WP_092869822.1 or WP_092869966.1 or WP_092871620.1 or WP_092874336.1 or (WP_092869822.1 and WP_092871430.1)

21. Iron (III) transport via ABC system, EC 3.6.3.30
   ATP [cytosol] + H2O [cytosol] + Fe3+ [extracellular space] → ADP [cytosol] + Fe3+ [cytosol] + H+ [cytosol] + Phosphate [cytosol]
   Genes: (WP_092870686.1 and WP_092871004.1 and WP_092871422.1) or (WP_092870686.1 and WP_092871420.1 and WP_092871422.1) or (WP_092870686.1 and WP_092871422.1 and WP_092873423.1) or (WP_092870686.1 and WP_092871422.1 and WP_092873539.1) or (WP_092870686.1 and WP_092873421.1 and WP_092873423.1) or (WP_092870964.1 and WP_092871004.1 and WP_092871422.1) or (WP_092870964.1 and WP_092871420.1 and WP_092871422.1) or (WP_092870964.1 and WP_092871422.1 and WP_092873423.1) or (WP_092870964.1 and WP_092871422.1 and WP_092873539.1) or (WP_092871004.1 and WP_092871422.1 and WP_092871424.1) or (WP_092871420.1 and WP_092871422.1 and WP_092871424.1) or (WP_092871422.1 and WP_092871424.1 and WP_092873423.1) or (WP_092871422.1 and WP_092871424.1 and WP_092873539.1)

22. Formate transport in via proton symport
   Formate [extracellular space] + H+ [extracellular space] → Formate [cytosol] + H+ [cytosol]
   Genes: WP_092869768.1

23. Fumarate reversible transport via symport
   Fumarate [extracellular space] + H+ [extracellular space] ⇌ Fumarate [cytosol] + H+ [cytosol]

24. Galactitol transport via PEP:Pyr PTS
   Phosphoenolpyruvate [cytosol] + Galactitol [extracellular space] → Galactitol 1-phosphate [cytosol] + Pyruvate [cytosol]

25. L-glutamine transport via ABC system, EC 3.6.3.21
   ATP [cytosol] + H2O [cytosol] + L-Glutamine [extracellular space] → ADP [cytosol] + L-Glutamine [cytosol] + H+ [cytosol] + Phosphate [cytosol]
   Genes: WP_092872239.1 and WP_092872241.1 and WP_092872243.1 and WP_092872382.1

26. L-glutamate transport via ABC system, EC 3.6.3.21
   ATP [cytosol] + H2O [cytosol] + L-Glutamate [extracellular space] → ADP [cytosol] + L-Glutamate [cytosol] + H+ [cytosol] + Phosphate [cytosol]
   Genes: WP_092871990.1 and WP_092873250.1

27. Glucan transport via ATP transporter
   ATP [cytosol] + H2O [cytosol] + Beta-1,3/1,4-glucan (Barley, n=6, Glc beta1->3,4 Glc) [extracellular space] → ADP [cytosol] + H+ [cytosol] + Phosphate [cytosol] + Beta-1,3/1,4-glucan (Barley, n=6, Glc beta1->3,4 Glc) [cytosol]

28. Glucan transport via ATP transporter
   ATP [cytosol] + H2O [cytosol] + Beta-1,3/1,4-glucan (Barley, n=4, Glc beta1->3,4 Glc) [extracellular space] → ADP [cytosol] + H+ [cytosol] + Phosphate [cytosol] + Beta-1,3/1,4-glucan (Barley, n=4, Glc beta1->3,4 Glc) [cytosol]

29. Hexadecanoate transport via proton symport
   H+ [periplasm] + Hexadecanoate (n-C16:0) [periplasm] → H+ [cytosol] + Hexadecanoate (n-C16:0) [cytosol]

30. Hydroquinone transport inout via proton symport
   H+ [extracellular space] + Hydroquinone [extracellular space] ⇌ H+ [cytosol] + Hydroquinone [cytosol]

31. Indoleacetaldehyde transport  extracellular
   Indole 3 acetaldehyde [cytosol] ⇌ Indole 3 acetaldehyde [extracellular space]

32. Potassium transport via uniport (facilitated diffusion)
   Potassium [extracellular space] → Potassium [cytosol]
   Genes: WP_092873587.1

33. Laminoribiose transport via ABC-transporter
   ATP [cytosol] + H2O [cytosol] + Laminaribiose [extracellular space] → ADP [cytosol] + H+ [cytosol] + Phosphate [cytosol] + Laminaribiose [cytosol]

34. Malate HNa lactate antiporter
   L-Lactate [cytosol] + Sodium [cytosol] + 2 H+ [extracellular space] + L-Malate [extracellular space] → 2 H+ [cytosol] + L-Malate [cytosol] + L-Lactate [extracellular space] + Sodium [extracellular space]

35. Maltose transport via ABC system, EC 3.6.3.19
   ATP [cytosol] + H2O [cytosol] + Maltose [extracellular space] → ADP [cytosol] + H+ [cytosol] + Maltose [cytosol] + Phosphate [cytosol]

36. MAN1P transport inout via proton symport
   H+ [extracellular space] + D-Mannose 1-phosphate [extracellular space] ⇌ H+ [cytosol] + D-Mannose 1-phosphate [cytosol]

37. L-methionine transport via ABC system
   ATP [cytosol] + H2O [cytosol] + L-Methionine [extracellular space] → ADP [cytosol] + H+ [cytosol] + L-Methionine [cytosol] + Phosphate [cytosol]
   Genes: WP_092872245.1 and WP_092872248.1 and WP_092872250.1

38. Magnesium transport via ABC system, EC 3.6.3.2
   ATP [cytosol] + H2O [cytosol] + Magnesium [extracellular space] → ADP [cytosol] + H+ [cytosol] + Magnesium [cytosol] + Phosphate [cytosol]
   Genes: WP_092870580.1

39. Molybdate transport via ABC system, EC 3.6.3.29
   ATP [cytosol] + H2O [cytosol] + Molybdate [extracellular space] → ADP [cytosol] + H+ [cytosol] + Molybdate [cytosol] + Phosphate [cytosol]
   Genes: (WP_092870105.1 and WP_092870107.1 and WP_092870109.1) or (WP_092870105.1 and WP_092870107.1 and WP_092870109.1 and WP_092870111.1)

40. Nickel transport via ABC system, EC 3.6.3.24
   ATP [cytosol] + H2O [cytosol] + Nickel [extracellular space] → ADP [cytosol] + H+ [cytosol] + Nickel [cytosol] + Phosphate [cytosol]
   Genes: WP_092870947.1 and WP_092870949.1 and WP_092870951.1 and WP_092870953.1 and WP_092870956.1

41. Nitrite transport in via proton symport, reversible
   H+ [extracellular space] + Nitrite [extracellular space] ⇌ H+ [cytosol] + Nitrite [cytosol]

42. O-antigen unit (O5) translocase
   H+ [periplasm] + Undecaprenyl diphosphate galactose-rhamnose-mannose-abequose-acetyl [cytosol] → H+ [cytosol] + Undecaprenyl diphosphate galactose-rhamnose-mannose-abequose-acetyl [periplasm]

43. O-antigen unit (O5) translocase
   Undecaprenyl diphosphate galactose-rhamnose-mannose-abequose-acetyl [periplasm] → Undecaprenyl diphosphate galactose-rhamnose-mannose-abequose-acetyl [extracellular space]

44. Octadecanoate transport via proton symport
   H+ [periplasm] + Octadecanoate (n-C18:0) [periplasm] → H+ [cytosol] + Octadecanoate (n-C18:0) [cytosol]

45. Octadecenoate transport via proton symport
   H+ [periplasm] + Octadecenoate (n-C18:1) [periplasm] → H+ [cytosol] + Octadecenoate (n-C18:1) [cytosol]

46. Phosphate transport in/out via three Na+ symporter
   3 Sodium [extracellular space] + Phosphate [extracellular space] → 3 Sodium [cytosol] + Phosphate [cytosol]
   Genes: WP_092870860.1

47. Raffinose transport in via proton symport
   H+ [extracellular space] + Raffinose [extracellular space] → H+ [cytosol] + Raffinose [cytosol]

48. Riboflavin transport in via proton symport
   H+ [extracellular space] + Riboflavin [extracellular space] → H+ [cytosol] + Riboflavin [cytosol]
   Genes: WP_092874719.1

49. Ferredoxin:NAD oxidoreductase ( 2 protons traslocation)
   3 H+ [cytosol] + NAD+ [cytosol] + Ferredoxin (reduced form 4:2) [cytosol] → NADH [cytosol] + 2 H+ [extracellular space] + Ferredoxin (oxidized form 4:2) [cytosol]
   Genes: WP_092874174.1 and WP_092874177.1 and WP_092874180.1 and WP_092874182.1 and WP_092874184.1 and WP_092874186.1

50. Salicin transport via PEP:Pyr PTS
   Phosphoenolpyruvate [cytosol] + Salicin [extracellular space] → Pyruvate [cytosol] + Salicin 6-phosphate [cytosol]
   Genes: WP_092871442.1 and WP_092872687.1 and WP_092873910.1

51. Sulfur diffusion
   Sulfur [extracellular space] ⇌ Sulfur [cytosol]
   Genes: none (spontaneous)

52. Sucrose transport via PEP:Pyr PTS
   Phosphoenolpyruvate [cytosol] + Sucrose [extracellular space] → Pyruvate [cytosol] + Sucrose 6-phosphate [cytosol]
   Genes: WP_092871442.1 and WP_092872687.1 and WP_092872695.1

53. Tetradecanoate transport via proton symport
   H+ [periplasm] + Tetradecanoate (n-C14:0) [periplasm] → H+ [cytosol] + Tetradecanoate (n-C14:0) [cytosol]

54. Xanthine transport in via proton symport
   H+ [extracellular space] + Xanthine [extracellular space] → H+ [cytosol] + Xanthine [cytosol]
   Genes: WP_092874161.1

55. Xylotriose ABC transport
   ATP [cytosol] + H2O [cytosol] + Xylotriose [extracellular space] → ADP [cytosol] + H+ [cytosol] + Phosphate [cytosol] + Xylotriose [cytosol]

56. Xylobiose ABC transport
   ATP [cytosol] + H2O [cytosol] + Xylobiose [extracellular space] → ADP [cytosol] + H+ [cytosol] + Phosphate [cytosol] + Xylobiose [cytosol]

57. Zinc transport out via antiport
   Zinc [cytosol] + H+ [extracellular space] + Potassium [extracellular space] → H+ [cytosol] + Potassium [cytosol] + Zinc [extracellular space]
   Genes: WP_092872760.1

58. Zinc transport via ABC system, EC 3.6.3.5
   ATP [cytosol] + H2O [cytosol] + Zinc [extracellular space] → ADP [cytosol] + H+ [cytosol] + Phosphate [cytosol] + Zinc [cytosol]

Genes: WP_092872017.1, WP_092871442.1, WP_092872687.1, WP_092873910.1, WP_092872315.1, WP_092872574.1, WP_092873762.1, WP_092872760.1, WP_092871133.1, WP_092871135.1, WP_092871137.1, WP_092872408.1, WP_092872410.1, WP_092872800.1, WP_092874214.1, WP_092871201.1, WP_092870576.1, WP_092870910.1, WP_092871187.1, WP_092871189.1, WP_092871191.1, WP_092871912.1, WP_092873668.1, WP_092869822.1, WP_092869966.1, WP_092871620.1, WP_092874336.1, WP_092871430.1, WP_092870686.1, WP_092871004.1, WP_092871422.1, WP_092871420.1, WP_092873423.1, WP_092873539.1, WP_092873421.1, WP_092870964.1, WP_092871424.1, WP_092869768.1, WP_092872239.1, WP_092872241.1, WP_092872243.1, WP_092872382.1, WP_092871990.1, WP_092873250.1, WP_092873587.1, WP_092872245.1, WP_092872248.1, WP_092872250.1, WP_092870580.1, WP_092870105.1, WP_092870107.1, WP_092870109.1, WP_092870111.1, WP_092870947.1, WP_092870949.1, WP_092870951.1, WP_092870953.1, WP_092870956.1, WP_092870860.1, WP_092874719.1, WP_092874174.1, WP_092874177.1, WP_092874180.1, WP_092874182.1, WP_092874184.1, WP_092874186.1, WP_092872695.1, WP_092874161.1